MapMan bin: Photosynthesis > calvin cycle > phosphoribulokinase
Species: Citrus clementina
Database: MapMan bin assignment (PLAZA 5.0)
Identifier: 1.2.11
Parent bin: Photosynthesis > calvin cycle

Genes assigned to this bin (1):
- LOC18042252 (phosphoribulokinase, chloroplastic)
